Organism: Rubrivirga marina. Proteins placed by automatic annotation (unreviewed entries).

Sub-pathway: CDP-diacylglycerol from sn-glycerol 3-phosphate
Step 3 of 3: phosphatidate cytidylyltransferase (EC 2.7.7.41). Genes: BSZ37_12945 (A0A271J191)
  a 1,2-diacyl-sn-glycero-3-phosphate + CTP + H(+) = a CDP-1,2-diacyl-sn-glycerol + diphosphate [RHEA:16229]

Pathway: CDP-diacylglycerol biosynthesis (phospholipid metabolism) in Rubrivirga marina.
